Vitamin B6 metabolism in Blautia producta ERR2221380
Subsystem of AGORA2 Blautia producta ERR2221380, a genome-scale metabolic model of Blautia producta ERR2221380, version 2.01. It holds 5 reactions and 6 genes.

reaction | equation | compartment | EC | gene rule | PMID
E4PD: Erythrose 4-phosphate dehydrogenase | D-Erythrose 4-phosphate + H2O + NAD+ <-> 4-Phospho-D-erythronate + 2 H+ + NADH | cytosol | 1.2.1.72 | ERR2221380.contigs.RAST.CDS.1964 | -
PLPS: Pyridoxine biosynthesis glutamine amidotransferase | Glyceraldehyde 3-phosphate + L-glutamine + D-ribulose 5-phosphate(2-) -> L-glutamate + 3 H2O + H+ + phosphate + Pyridoxal 5-phosphate | cytosol | 2.4.2.- | ERR2221380.contigs.RAST.CDS.4978 or ERR2221380.contigs.RAST.CDS.4979 | -
OHPBAT: O-Phospho-4-hydroxy-L-threonine:2-oxoglutarate aminotransferase | L-glutamate + 2-Oxo-3-hydroxy-4-phosphobutanoate <-> 2-Oxoglutarate + O-Phospho-4-hydroxy-L-threonine | cytosol | 2.6.1.52 | ERR2221380.contigs.RAST.CDS.2018 | -
4HTHRS: 4-Hydroxy-L-threonine synthase | H2O + O-Phospho-4-hydroxy-L-threonine -> 4-Hydroxy-L-threonine + phosphate | cytosol | 4.2.3.1 | ERR2221380.contigs.RAST.CDS.5321 | -
PHTHRDH: NAD-dependent threonine 4-phosphate dehydrogenase | NAD+ + O-Phospho-4-hydroxy-L-threonine <-> 2-Amino-3-oxo-4-phosphonooxybutyrate + H+ + NADH | cytosol | 1.1.1.262 | ERR2221380.contigs.RAST.CDS.1256 | -

Genes: ERR2221380.contigs.RAST.CDS.5321, ERR2221380.contigs.RAST.CDS.1964, ERR2221380.contigs.RAST.CDS.2018, ERR2221380.contigs.RAST.CDS.1256, ERR2221380.contigs.RAST.CDS.4978, ERR2221380.contigs.RAST.CDS.4979